Coenzyme A biosynthesis in Helicobacter canadensis MIT 98-5491

Class: Cofactor biosynthesis. Proteins placed by automatic annotation (unreviewed entries).

Sub-pathway: CoA from (R)-pantothenate
Step 1 of 5: pantothenate kinase (EC 2.7.1.33). Genes: coaX (HCAN_0567, C5ZZ26)
  (R)-pantothenate + ATP = (R)-4'-phosphopantothenate + ADP + H(+) [RHEA:16373]
Step 3 of 5: phosphopantothenoylcysteine decarboxylase (EC 4.1.1.36); phosphopantothenate--cysteine ligase (CTP) (EC 6.3.2.5). Genes: dfp (HCAN_0322, C5ZVV9)
  N-[(R)-4-phosphopantothenoyl]-L-cysteine + H(+) = (R)-4'-phosphopantetheine + CO2 [RHEA:16793]
  (R)-4'-phosphopantothenate + L-cysteine + CTP = N-[(R)-4-phosphopantothenoyl]-L-cysteine + CMP + diphosphate + H(+) [RHEA:19397]
Step 4 of 5: pantetheine-phosphate adenylyltransferase (EC 2.7.7.3). Genes: kdtB (HCAN_0799, C5ZWJ5)
  (R)-4'-phosphopantetheine + ATP + H(+) = 3'-dephospho-CoA + diphosphate [RHEA:19801]
Step 5 of 5: dephospho-CoA kinase (EC 2.7.1.24). Genes: coaE (HCAN_0362, C5ZVF6)
  3'-dephospho-CoA + ATP = ADP + CoA + H(+) [RHEA:18245]
